MapMan bin: RNA biosynthesis > RNA polymerase II-dependent transcription > transcription elongation > PAF1C transcription initiation and elongation complex > component VIP4/LEO1
Species: Citrus clementina
Database: MapMan bin assignment (PLAZA 5.0)
Identifier: 15.3.5.1.2
Parent bin: RNA biosynthesis > RNA polymerase II-dependent transcription > transcription elongation > PAF1C transcription initiation and elongation complex

Genes assigned to this bin (1):
- LOC18049197 (protein LEO1 homolog)
